L-phenylalanine biosynthesis in Chthoniobacter flavus Ellin428

Class: Amino-acid biosynthesis. Proteins placed by automatic annotation (unreviewed entries).

Sub-pathway: phenylpyruvate from prephenate
Step 1 of 1: prephenate dehydratase (EC 4.2.1.51); chorismate mutase (EC 5.4.99.5). Genes: CfE428DRAFT_5019 (B4D7X9)
  prephenate + H(+) = 3-phenylpyruvate + CO2 + H2O [RHEA:21648]
  chorismate = prephenate [RHEA:13897]
